DNA replication in Irena cyanogastra

Class: Genetic information processing. Proteins placed by automatic annotation (unreviewed entries).

Member: ribonucleoside-diphosphate reductase (EC 1.17.4.1). Genes: Rrm1_1 (IRECYA_R01190, A0A7K9R345)
  a 2'-deoxyribonucleoside 5'-diphosphate + [thioredoxin]-disulfide + H2O = a ribonucleoside 5'-diphosphate + [thioredoxin]-dithiol [RHEA:23252]
